Organism: Anopheles aquasalis. Proteins placed by automatic annotation (unreviewed entries).

Other members. Genes: T1DQM2

Pathway: phosphatidylethanolamine biosynthesis (phospholipid metabolism) in Anopheles aquasalis.
